Organism: Raphanus sativus. Proteins placed by automatic annotation (unreviewed entries).

Member: ribonucleoside-diphosphate reductase (EC 1.17.4.1). Genes: LOC108805986 (A0A6J0JD01), LOC108822723 (A0A6J0KUY2)
  a 2'-deoxyribonucleoside 5'-diphosphate + [thioredoxin]-disulfide + H2O = a ribonucleoside 5'-diphosphate + [thioredoxin]-dithiol [RHEA:23252]

Pathway: DNA replication (genetic information processing) in Raphanus sativus.
